# Carbohydrate metabolism > starch metabolism > degradation > sugar translocation

Organism: Setaria viridis
Source: MapMan bin assignment (PLAZA 5.0)

Carbohydrate metabolism > starch metabolism > degradation > sugar translocation > maltose transporter (MEX) (1):
- LOC117862973 (maltose excess protein 1-like, chloroplastic)

Carbohydrate metabolism > starch metabolism > degradation > sugar translocation > glucose transporter (GlcT) (1):
LOC117855851

Identifier: 3.2.3.4
Parent bin: Carbohydrate metabolism > starch metabolism > degradation
Child terms with annotated genes: Carbohydrate metabolism > starch metabolism > degradation > sugar translocation > maltose transporter (MEX) (1); Carbohydrate metabolism > starch metabolism > degradation > sugar translocation > glucose transporter (GlcT) (1)
